Organism: Exidia glandulosa HHB12029. Proteins placed by automatic annotation (unreviewed entries).

Sub-pathway: D-glucuronate from myo-inositol
Step 1 of 1: inositol oxygenase (EC 1.13.99.1). Genes: EXIGLDRAFT_846535 (A0A165AVD1)
  myo-inositol + O2 = D-glucuronate + H2O + H(+) [RHEA:23696]

Pathway: myo-inositol degradation into D-glucuronate (polyol metabolism) in Exidia glandulosa HHB12029.
